IMP biosynthesis via de novo pathway in Izhakiella capsodis

Class: Purine metabolism. Proteins placed by automatic annotation (unreviewed entries).

Sub-pathway: IMP from 5-formamido-1-(5-phospho-D-ribosyl)imidazole-4-carboxamide
Step 1 of 1: IMP cyclohydrolase (EC 3.5.4.10); phosphoribosylaminoimidazolecarboxamide formyltransferase (EC 2.1.2.3). Genes: purH (SAMN05216516_1181, A0A1I5BJG7)
  IMP + H2O = 5-formamido-1-(5-phospho-D-ribosyl)imidazole-4-carboxamide [RHEA:18445]
  (6R)-10-formyltetrahydrofolate + 5-amino-1-(5-phospho-beta-D-ribosyl)imidazole-4-carboxamide = 5-formamido-1-(5-phospho-D-ribosyl)imidazole-4-carboxamide + (6S)-5,6,7,8-tetrahydrofolate [RHEA:22192]

Sub-pathway: N(1)-(5-phospho-D-ribosyl)glycinamide from 5-phospho-alpha-D-ribose 1-diphosphate
Step 1 of 2: amidophosphoribosyltransferase (EC 2.4.2.14). Genes: purF (SAMN05216516_10579, A0A1I4XY89)
  5-phospho-beta-D-ribosylamine + L-glutamate + diphosphate = 5-phospho-alpha-D-ribose 1-diphosphate + L-glutamine + H2O [RHEA:14905]
Step 2 of 2: phosphoribosylamine--glycine ligase (EC 6.3.4.13). Genes: purD (SAMN05216516_1182, A0A1I5BJN6)
  5-phospho-beta-D-ribosylamine + glycine + ATP = N(1)-(5-phospho-beta-D-ribosyl)glycinamide + ADP + phosphate + H(+) [RHEA:17453]

Sub-pathway: N(2)-formyl-N(1)-(5-phospho-D-ribosyl)glycinamide from N(1)-(5-phospho-D-ribosyl)glycinamide (10-formyl THF route)
Step 1 of 1: phosphoribosylglycinamide formyltransferase 1 (EC 2.1.2.2). Genes: purN (SAMN05216516_102471, A0A1I4WH76)
  N(1)-(5-phospho-beta-D-ribosyl)glycinamide + (6R)-10-formyltetrahydrofolate = N(2)-formyl-N(1)-(5-phospho-beta-D-ribosyl)glycinamide + (6S)-5,6,7,8-tetrahydrofolate + H(+) [RHEA:15053]

Sub-pathway: N(2)-formyl-N(1)-(5-phospho-D-ribosyl)glycinamide from N(1)-(5-phospho-D-ribosyl)glycinamide (formate route)
Step 1 of 1: phosphoribosylglycinamide formyltransferase 2 (EC 6.3.1.21). Genes: purT (SAMN05216516_10899, A0A1I4ZC26)
  N(1)-(5-phospho-beta-D-ribosyl)glycinamide + formate + ATP = N(2)-formyl-N(1)-(5-phospho-beta-D-ribosyl)glycinamide + ADP + phosphate + H(+) [RHEA:24829]

Sub-pathway: 5-amino-1-(5-phospho-D-ribosyl)imidazole from N(2)-formyl-N(1)-(5-phospho-D-ribosyl)glycinamide
Step 1 of 2: phosphoribosylformylglycinamidine synthase (EC 6.3.5.3). Genes: purL (SAMN05216516_102434, A0A1I4WCX5)
  N(2)-formyl-N(1)-(5-phospho-beta-D-ribosyl)glycinamide + L-glutamine + ATP + H2O = 2-formamido-N(1)-(5-O-phospho-beta-D-ribosyl)acetamidine + L-glutamate + ADP + phosphate + H(+) [RHEA:17129]
Step 2 of 2: phosphoribosylformylglycinamidine cyclo-ligase (EC 6.3.3.1). Genes: purM (SAMN05216516_102472, A0A1I4WG43)
  2-formamido-N(1)-(5-O-phospho-beta-D-ribosyl)acetamidine + ATP = 5-amino-1-(5-phospho-beta-D-ribosyl)imidazole + ADP + phosphate + H(+) [RHEA:23032]

Sub-pathway: 5-amino-1-(5-phospho-D-ribosyl)imidazole-4-carboxylate from 5-amino-1-(5-phospho-D-ribosyl)imidazole (N5-CAIR route)
Step 1 of 2: 5-(carboxyamino)imidazole ribonucleotide synthase (EC 6.3.4.18). Genes: purK (SAMN05216516_10647, A0A1I4YDW5)
  5-amino-1-(5-phospho-beta-D-ribosyl)imidazole + hydrogencarbonate + ATP = 5-carboxyamino-1-(5-phospho-D-ribosyl)imidazole + ADP + phosphate + 2 H(+) [RHEA:19317]
Step 2 of 2: 5-(carboxyamino)imidazole ribonucleotide mutase (EC 5.4.99.18). Genes: purE (SAMN05216516_10646, A0A1I4YDU4)
  5-carboxyamino-1-(5-phospho-D-ribosyl)imidazole + H(+) = 5-amino-1-(5-phospho-D-ribosyl)imidazole-4-carboxylate [RHEA:13193]

Sub-pathway: 5-amino-1-(5-phospho-D-ribosyl)imidazole-4-carboxamide from 5-amino-1-(5-phospho-D-ribosyl)imidazole-4-carboxylate
Step 1 of 2: phosphoribosylaminoimidazolesuccinocarboxamide synthase (EC 6.3.2.6). Genes: purC (SAMN05216516_102483, A0A1I4WGU7)
  5-amino-1-(5-phospho-D-ribosyl)imidazole-4-carboxylate + L-aspartate + ATP = (2S)-2-[5-amino-1-(5-phospho-beta-D-ribosyl)imidazole-4-carboxamido]succinate + ADP + phosphate + 2 H(+) [RHEA:22628]
Step 2 of 2: adenylosuccinate lyase (EC 4.3.2.2). Genes: SAMN05216516_101346 (A0A1I4UTS3)
  N(6)-(1,2-dicarboxyethyl)-AMP = fumarate + AMP [RHEA:16853]
  (2S)-2-[5-amino-1-(5-phospho-beta-D-ribosyl)imidazole-4-carboxamido]succinate = 5-amino-1-(5-phospho-beta-D-ribosyl)imidazole-4-carboxamide + fumarate [RHEA:23920]

Sub-pathway: formate from 10-formyl-5,6,7,8-tetrahydrofolate
Step 1 of 1: formyltetrahydrofolate deformylase (EC 3.5.1.10). Genes: purU (SAMN05216516_10838, A0A1I4Z996)
  (6R)-10-formyltetrahydrofolate + H2O = (6S)-5,6,7,8-tetrahydrofolate + formate + H(+) [RHEA:19833]
